Glycoside Hydrolase family GH126

CAZy family.
Mechanism: Inverting (inferred) a
3D Structure Status: ( α / α ) 6 barrel
Note: Created after Ficko-Blean, Stuart & Boraston (2011) Proteins 79:2771-2777 [PMID - 21905105]

Activities (name, then the residues and bonds around the reacting bond, then the reactant):
EC 3.2.1.1: amylose endo-a-1,4-glucosidase aDGlcp 1,4 aDGlcp 1,4 aDGlcp 1,4 aDGlcp H2O
Characterized enzymes:
α-amylase (CPF_2247), EC 3.2.1.1 - Clostridium perfringens ATCC 13124; GenBank ABG82272.1; UniProt A0A0H2YP60, Q0TNX0; PDB 3REN